A KEGG organism pathway
Organism: Aspergillus niger (black aspergilli) (Eukaryotes > Fungi > Ascomycetes > Eurotiomycetes)
Derived from the reference map by orthology, which does not show that the pathway is active here.

Genes:
  An07g03980: uncharacterized protein [K04441; EC 2.7.11.24]
  An08g05850: uncharacterized protein [K04441; EC 2.7.11.24]
  An08g10670: uncharacterized protein [K04371; EC 2.7.11.24]
  An11g10030: uncharacterized protein [K04392]
  An18g05270: uncharacterized protein [K04441; EC 2.7.11.24]

This pathway is Toll-like receptor signaling pathway - Aspergillus niger (black aspergilli).
KEGG pathway ang04620
Class: Organismal Systems > Immune system

Specific families of pattern recognition receptors are responsible for detecting microbial pathogens and generating innate immune responses. Toll-like receptors (TLRs) are membrane-bound receptors identified as homologs of Toll in Drosophila. Mammalian TLRs are expressed on innate immune cells, such as macrophages and dendritic cells, and respond to the membrane components of Gram-positive or Gram-negative bacteria. Pathogen recognition by TLRs provokes rapid activation of innate immunity by inducing production of proinflammatory cytokines and upregulation of costimulatory molecules. TLR signaling pathways are separated into two groups: a MyD88-dependent pathway that leads to the production of proinflammatory cytokines with quick activation of NF-{kappa}B and MAPK, and a MyD88-independent pathway associated with the induction of IFN-beta and IFN-inducible genes, and maturation of dendritic cells with slow activation of NF-{kappa}B and MAPK.

Related pathways:
  Ubiquitin mediated proteolysis
